Pyridoxal 5'-phosphate biosynthesis in Salinomyces thailandicus

Class: Cofactor biosynthesis. Proteins placed by automatic annotation (unreviewed entries).

Member: pyridoxal 5'-phosphate synthase (glutamine hydrolyzing) (EC 4.3.3.6). Genes: B0A50_03425 (A0A4U0U224)
  aldehydo-D-ribose 5-phosphate + D-glyceraldehyde 3-phosphate + L-glutamine = pyridoxal 5'-phosphate + L-glutamate + phosphate + 3 H2O + H(+) [RHEA:31507]
